A KEGG organism pathway
Organism: Paenibacillus bovis (Prokaryotes > Bacteria > Bacilli > Paenibacillus)
Projected from a reference pathway through KEGG orthologs, so not all of it need apply to this organism.

## Reactions
L-4-Hydroxyphenylglycine + L-Arginine + L-Serine => Nocardicin G. 5 ATP + 3 L-4-Hydroxyphenylglycine + L-Arginine + L-Serine + H2O <=> 5 AMP + 5 Diphosphate + Nocardicin G + L-4-Hydroxyphenylglycyl-L-arginine (R10880). Catalysed by MbtH protein: AR543_20110.
L-Aspartate => 4-Phospho-L-aspartate. ATP + L-Aspartate <=> ADP + 4-Phospho-L-aspartate (R00480, EC 2.7.2.4). Catalysed by aspartate kinase: AR543_11505, AR543_16985.
Sulfate => Adenylyl sulfate. ATP + Sulfate <=> Diphosphate + Adenylyl sulfate (R00529, EC 2.7.7.4). Catalysed by sulfate adenylyltransferase: AR543_21785.
Pyruvate + L-Aspartate 4-semialdehyde => (2S,4S)-4-Hydroxy-2,3,4,5-tetrahydrodipicolinate. L-Aspartate 4-semialdehyde + Pyruvate <=> (2S,4S)-4-Hydroxy-2,3,4,5-tetrahydrodipicolinate + H2O (R10147, EC 4.3.3.7). Catalysed by 4-hydroxy-tetrahydrodipicolinate synthase: AR543_11510.
(2S,4S)-4-Hydroxy-2,3,4,5-tetrahydrodipicolinate => 2,3,4,5-Tetrahydrodipicolinate. 2,3,4,5-Tetrahydrodipicolinate + NAD+ + H2O <=> (2S,4S)-4-Hydroxy-2,3,4,5-tetrahydrodipicolinate + NADH + H+ (R04198, EC 1.17.1.8). Catalysed by 4-hydroxy-tetrahydrodipicolinate reductase: AR543_16375.
(2S,4S)-4-Hydroxy-2,3,4,5-tetrahydrodipicolinate => 2,3,4,5-Tetrahydrodipicolinate. 2,3,4,5-Tetrahydrodipicolinate + NADP+ + H2O <=> (2S,4S)-4-Hydroxy-2,3,4,5-tetrahydrodipicolinate + NADPH + H+ (R04199, EC 1.17.1.8). Catalysed by 4-hydroxy-tetrahydrodipicolinate reductase: AR543_16375.

## Other genes on the map
AR543_11500: aspartate-semialdehyde dehydrogenase [K00133; EC 1.2.1.11]

The pathway described above: Monobactam biosynthesis - Paenibacillus bovis
KEGG pathway pbv00261
Class: Metabolism > Biosynthesis of other secondary metabolites
